Pathway: Riboflavin metabolism - Telopea speciosissima (New South Wales waratah)
KEGG pathway tss00740
Organism: Telopea speciosissima (New South Wales waratah) (Eukaryotes > Plants > Eudicots > Protea family)
Projected from a reference pathway through KEGG orthologs, so not all of it need apply to this organism.
Class: Metabolism > Metabolism of cofactors and vitamins

[Riboflavin biosynthesis, plants and bacteria, GTP => riboflavin/FMN/FAD (module M00125, complete in this genome)]
1) GTP => 2,5-Diamino-6-(5-phospho-D-ribosylamino)pyrimidin-4(3H)-one. GTP + 4 H2O <=> Formate + 2,5-Diamino-6-(5-phospho-D-ribosylamino)pyrimidin-4(3H)-one + 2 Orthophosphate (R00425, EC 3.5.4.25). Catalysed by 3,4-dihydroxy 2-butanone 4-phosphate synthase / GTP cyclohydrolase II: 122648910, 122658003, 122668136.
2) 2,5-Diamino-6-(5-phospho-D-ribosylamino)pyrimidin-4(3H)-one => 5-Amino-6-(5'-phosphoribosylamino)uracil. 2,5-Diamino-6-(5-phospho-D-ribosylamino)pyrimidin-4(3H)-one + H2O <=> 5-Amino-6-(5'-phosphoribosylamino)uracil + Ammonia (R03459, EC 3.5.4.26). Catalysed by diaminohydroxyphosphoribosylaminopyrimidine deaminase / 5-amino-6-(5-phosphoribosylamino)uracil reductase: 122639768, 122652086.
3) 5-Amino-6-(5'-phosphoribosylamino)uracil => 5-Amino-6-(5'-phospho-D-ribitylamino)uracil. 5-Amino-6-(5'-phospho-D-ribitylamino)uracil + NADP+ <=> 5-Amino-6-(5'-phosphoribosylamino)uracil + NADPH + H+ (R03458, EC 1.1.1.193). Catalysed by diaminohydroxyphosphoribosylaminopyrimidine deaminase / 5-amino-6-(5-phosphoribosylamino)uracil reductase: 122639768, 122652086.
4) 5-Amino-6-(5'-phospho-D-ribitylamino)uracil => 5-Amino-6-(1-D-ribitylamino)uracil. 5-Amino-6-(5'-phospho-D-ribitylamino)uracil + H2O <=> 5-Amino-6-(1-D-ribitylamino)uracil + Orthophosphate (R07280, EC 3.1.3.104). Catalysed by FMN hydrolase / 5-amino-6-(5-phospho-D-ribitylamino)uracil phosphatase: 122666647; 5-amino-6-(5-phospho-D-ribitylamino)uracil phosphatase: 122643589, 122664955.
5) New starting compound: D-Ribulose 5-phosphate => L-3,4-Dihydroxybutan-2-one 4-phosphate. D-Ribulose 5-phosphate <=> L-3,4-Dihydroxybutan-2-one 4-phosphate + Formate (R07281, EC 4.1.99.12). Catalysed by 3,4-dihydroxy 2-butanone 4-phosphate synthase / GTP cyclohydrolase II: 122648910, 122658003, 122668136.
6) 5-Amino-6-(1-D-ribitylamino)uracil + L-3,4-Dihydroxybutan-2-one 4-phosphate => 6,7-Dimethyl-8-(D-ribityl)lumazine. 5-Amino-6-(1-D-ribitylamino)uracil + L-3,4-Dihydroxybutan-2-one 4-phosphate <=> 6,7-Dimethyl-8-(D-ribityl)lumazine + 2 H2O + Orthophosphate (R04457, EC 2.5.1.78). Catalysed by 6,7-dimethyl-8-ribityllumazine synthase: 122662579.
7) 6,7-Dimethyl-8-(D-ribityl)lumazine => Riboflavin. 2 6,7-Dimethyl-8-(D-ribityl)lumazine <=> Riboflavin + 5-Amino-6-(1-D-ribitylamino)uracil (R00066, EC 2.5.1.9). Catalysed by riboflavin synthase: 122640060.
8) Riboflavin => FMN. ATP + Riboflavin <=> ADP + FMN (R00549, EC 2.7.1.26). Catalysed by riboflavin kinase / FMN hydrolase: 122641048, 122658722.
9) FMN => FAD. ATP + FMN <=> Diphosphate + FAD (R00161, EC 2.7.7.2). Catalysed by FAD synthetase: 122669907.

[Further reactions]
* FMN => Riboflavin. FMN + H2O <=> Riboflavin + Orthophosphate (R00548, EC 3.1.3.102, 3.1.3.2). Catalysed by tartrate-resistant acid phosphatase type 5: 122646146, 122646147, 122669995; FMN hydrolase / 5-amino-6-(5-phospho-D-ribitylamino)uracil phosphatase: 122666647; riboflavin kinase / FMN hydrolase: 122641048, 122658722.
* FAD => FMN. FAD + H2O <=> AMP + FMN (R00160, EC 3.6.1.18, 3.6.1.9). Catalysed by ectonucleotide pyrophosphatase/phosphodiesterase family member 1/3: 122656638, 122669769; ADP-ribose/FAD diphosphatase: 122641500, 122643848.
* Prenol => Dimethylallyl phosphate. Prenol + ATP <=> Dimethylallyl phosphate + ADP (R12897, EC 2.7.1.-). Catalysed by hydroxyethylthiazole kinase: 122667030.

[Modules complete in this genome]
* Riboflavin biosynthesis, plants and bacteria, GTP => riboflavin/FMN/FAD (M00125)
